Neisseria gonorrhoeae FQ20
==========================

Carbohydrate-active enzymes of this genome, by CAZy family (locus or protein name [GenBank protein]).
Taxonomy ID: 485
Lineage: cellular organisms; Bacteria; Pseudomonadati; Pseudomonadota; Betaproteobacteria; Neisseriales; Neisseriaceae; Neisseria
Glycoside Hydrolases (GH) in 9 proteins; GlycosylTransferases (GT) in 22 proteins; Carbohydrate Esterases (CE) in 1 proteins; Carbohydrate-Binding Modules (CBM) in 3 proteins

GH3 (1): EGH20_00890 [AZG30962.1]
GH23 (2): EGH20_13020 [AZG30902.1]; EGH20_06220 [AZG29869.1]
GH23+CBM50+CBM50 (1): EGH20_03550 [AZG29446.1]
GH102 (1): EGH20_12430 [AZG31147.1]
GH103 (1): EGH20_03645 (MltB) [AZG29463.1]
GH104 (1): EGH20_04670 [AZG31016.1]
GHnc (2): EGH20_04565 [AZG29613.1]; EGH20_10360 [AZG30498.1]
GT2 (3): EGH20_13125 [AZG30922.1]; EGH20_07970 [AZG30123.1]; EGH20_01305 [AZG30969.1]
GT4 (6): EGH20_02540 (fragment) [AZG29276.1]; EGH20_02530 (fragment) [AZG29274.1]; EGH20_02535 (fragment) [AZG29275.1]; EGH20_12670 [AZG31153.1]; EGH20_00585 [AZG28945.1]; EGH20_07975 [AZG30124.1]
GT8 (1): EGH20_13135 [AZG30924.1]
GT9 (2): EGH20_11685 (WaaC) [AZG30696.1]; EGH20_05950 (WaaF) [AZG29833.1]
GT19 (1): EGH20_10720 [AZG31123.1]
GT25 (2): EGH20_13145 [AZG30925.1]; EGH20_13130 [AZG30923.1]
GT28 (1): EGH20_09030 (MurG) [AZG30291.1]
GT30 (1): EGH20_11575 [AZG30675.1]
GT51 (2): EGH20_09460 (MtgA) [AZG30359.1]; EGH20_00680 [AZG28962.1]
GT52 (1): EGH20_06520 [AZG29912.1]
GT104 (1): EGH20_05685 (EarP) [AZG29792.1]
GT119 (1): EGH20_09035 [AZG30292.1]
CE11 (1): EGH20_12540 [AZG30829.1]
CBM50 (2): EGH20_11290 [AZG30637.1]; EGH20_06335 [AZG29886.1]